A KEGG organism pathway
Organism: Methylotenera mobilis (Prokaryotes > Bacteria > Betaproteobacteria > Methylotenera)
The steps and any description are KEGG's general ones. This genome's genes are matched to them by orthology.

## Reaction sequence 1
1) L-Aspartate => Iminoaspartate. L-Aspartate + Oxygen <=> Iminoaspartate + Hydrogen peroxide (R00481, EC 1.4.3.16). Catalysed by L-aspartate oxidase: Mmol_1642.
2) Iminoaspartate => Quinolinate. Quinolinate + 2 H2O + Orthophosphate <=> Iminoaspartate + Glycerone phosphate (R04292, EC 2.5.1.72). Catalysed by quinolinate synthase: Mmol_2281.
3) Quinolinate => Nicotinate D-ribonucleotide. Nicotinate D-ribonucleotide + Diphosphate + CO2 <=> Quinolinate + 5-Phospho-alpha-D-ribose 1-diphosphate (R03348, EC 2.4.2.19). Catalysed by nicotinate-nucleotide pyrophosphorylase (carboxylating): Mmol_0620.
4) Nicotinate D-ribonucleotide <=> Deamino-NAD+. ATP + Nicotinate D-ribonucleotide <=> Diphosphate + Deamino-NAD+ (R03005, EC 2.7.7.18). Catalysed by nicotinate-nucleotide adenylyltransferase: Mmol_0578.
5) Deamino-NAD+ => NAD+. ATP + Deamino-NAD+ + L-Glutamine + H2O <=> AMP + Diphosphate + NAD+ + L-Glutamate (R00257, EC 6.3.5.1). Catalysed by NAD+ synthase (glutamine-hydrolysing): Mmol_0679.

## Further reactions
* Nicotinate D-ribonucleotide => Nicotinate D-ribonucleoside. Nicotinate D-ribonucleotide + H2O <=> Nicotinate D-ribonucleoside + Orthophosphate (R03346, EC 3.1.3.5). Catalysed by 5'/3'-nucleotidase: Mmol_0739.
* Nicotinamide D-ribonucleotide <=> NAD+. ATP + Nicotinamide D-ribonucleotide <=> Diphosphate + NAD+ (R00137, EC 2.7.7.18). Catalysed by nicotinate-nucleotide adenylyltransferase: Mmol_0578.
* NAD+ => NADP+. ATP + NAD+ <=> ADP + NADP+ (R00104, EC 2.7.1.23). Catalysed by NAD+ kinase: Mmol_1712.
* Nicotinamide D-ribonucleotide => Nicotinate D-ribonucleotide. Nicotinamide D-ribonucleotide + H2O <=> Nicotinate D-ribonucleotide + Ammonia (R02322, EC 3.5.1.42). Catalysed by nicotinamide-nucleotide amidase: Mmol_1901.
* Nicotinamide D-ribonucleotide => Nicotinamide-beta-riboside. Nicotinamide D-ribonucleotide + H2O <=> Nicotinamide-beta-riboside + Orthophosphate (R02323, EC 3.1.3.5). Catalysed by 5'/3'-nucleotidase: Mmol_0739.

Name of this pathway: Nicotinate and nicotinamide metabolism - Methylotenera mobilis
KEGG pathway mmb00760
Class: Metabolism > Metabolism of cofactors and vitamins

## Modules complete in this genome
* NAD biosynthesis, aspartate => quinolinate => NAD (M00115)
